Fanconi anemia pathway - Ursus arctos (brown bear)
KEGG pathway uah03460
Organism: Ursus arctos (brown bear) (Eukaryotes > Animals > Mammals > Carnivora)
Projected from a reference pathway through KEGG orthologs, so not all of it need apply to this organism.
Class: Genetic Information Processing > Replication and repair

Interactions and regulation (reference wiring, genes placed by orthology):
  Key: -> activation, -| inhibition, => induced expression, =| repressed expression, --- binding, -+- dissociation, ..> indirect effect, -/- lost interaction, ... state change.
  The complex of ATRIP + ATR phosphorylates FANCM, FANCA, FANCG and FANCI
  FANCM --- FAAP24; CENPS/CENPX
  FAAP24 --- TELO2
  TELO2 -> ATR
  ATR phosphorylates BRCA1
  the complex of USP1 + WDR48 -| FANCL
  The complex of FANCM + FANCG + FANCL + FAAP100 + FANCA + FANCB + UBE2T + CENPS/CENPX + FANCC + FAAP24 + HES1 + FANCE + FANCF ubiquitinates FANCI and FANCD2
  FANCD2 -> BRCA2; FAN1
  BRCA2 -> RAD51
  FAN1 -> the complex of MLH1 + PMS2
  the complex of BLM + RMI1 + RMI2 + TOP3B/TOP3A --- FANCM; RPA1 group (RPA1, RPA2, RPA3, RPA4)
  BRIP1 --- the complex of PALB2 + BRCA2
  BRIP1 -> the complex of MLH1 + PMS2
  the complex of PALB2 + BRCA2 -> RAD51C

Genes:
  REV3L (113264724): DNA polymerase zeta catalytic subunit isoform X2 [K02350; EC 2.7.7.7]
  TOP3B (113247067): DNA topoisomerase 3-beta-1 isoform X1 [K03165; EC 5.6.2.1]
  TOP3A (113271284): DNA topoisomerase 3-alpha [K03165; EC 5.6.2.1]
  POLH (113261257): DNA polymerase eta isoform X1 [K03509; EC 2.7.7.7]
  POLI (113253432): DNA polymerase iota [K03510; EC 2.7.7.7]
  POLK (113255198): DNA polymerase kappa [K03511; EC 2.7.7.7]
  REV1 (113246978): DNA repair protein REV1 [K03515; EC 2.7.7.-]
  RAD51 (113242027): DNA repair protein RAD51 homolog 1 [K04482]
  HES1 (113253430): transcription factor HES-1 [K06054]
  ATR (113254017): serine/threonine-protein kinase ATR isoform X1 [K06640; EC 2.7.11.1]
  RPA1 (113269132): replication protein A 70 kDa DNA-binding subunit isoform X3 [K07466]
  MLH1 (113253768): DNA mismatch repair protein Mlh1 isoform X1 [K08734]
  BRCA2 (113251242): breast cancer type 2 susceptibility protein [K08775]
  MUS81 (113244088): crossover junction endonuclease MUS81 [K08991; EC 3.1.22.-]
  SLX4 (113270863): structure-specific endonuclease subunit SLX4 isoform X1 [K10484]
  BRCA1 (113265384): breast cancer type 1 susceptibility protein [K10605; EC 2.3.2.27]
  FANCL (113245380): E3 ubiquitin-protein ligase FANCL isoform X3 [K10606; EC 2.3.2.27]
  RPA2 (113268426): replication protein A 32 kDa subunit [K10739]
  RPA3 (113260519): replication protein A 14 kDa subunit [K10740]
  RPA4 (113244285): replication protein A 30 kDa subunit [K10741]
  ERCC4 (113270777): DNA repair endonuclease XPF [K10848; EC 3.1.-.-]
  ERCC1 (113243429): DNA excision repair protein ERCC-1 isoform X1 [K10849]
  PMS2 (113267933): DNA mismatch repair protein PMS2 [K10858]
  RAD51C (113268879): RAD51-like protein 2 [K10870]
  EME2 (113245103): crossover junction endonuclease EME2 [K10883]
  FANCA (113252122): fanconi anemia group A protein [K10888]
  FANCB (113240714): fanconi anemia group B protein [K10889]
  FANCC (113269780): fanconi anemia group C protein [K10890]
  FANCD2 (113257160): fanconi anemia group D2 protein [K10891]
  FANCE (113243843): fanconi anemia group E protein [K10892]
  FANCF (113265106): fanconi anemia group F protein [K10893]
  FANCG (113260492): fanconi anemia group G protein [K10894]
  FANCI (113263684): fanconi anemia group I protein [K10895]
  FANCM (113266177): fanconi anemia group M protein [K10896]
  PALB2 (113267579): partner and localizer of BRCA2 [K10897]
  FAAP24 (113244865): fanconi anemia-associated protein [K10898]
  BLM (113263720): recQ-like DNA helicase BLM isoform X2 [K10901; EC 5.6.2.4]
  ATRIP (113256836): ATR interacting protein [K10905]
  RMI1 (113269806): RecQ-mediated genome instability protein 1 [K10990]
  FAAP100 (113244517): fanconi anemia core complex 100 kDa subunit [K10993]
  TELO2 (113245086): telomere length regulation protein TEL2 homolog isoform X1 [K11137]
  CENPS (113270525): centromere protein S isoform X2 [K11511]
  USP1 (113254591): ubiquitin carboxyl-terminal hydrolase 1 [K11832; EC 3.4.19.12]
  UBE2T (113242436): ubiquitin-conjugating enzyme E2 T [K13960; EC 2.3.2.23]
  SLX1A (113267643): structure-specific endonuclease subunit SLX1 [K15078; EC 3.6.1.-]
  CENPX (113244490): centromere protein X [K15360]
  WDR48 (113253794): WD repeat-containing protein 48 [K15361]
  BRIP1 (113268903): Fanconi anemia group J protein [K15362; EC 5.6.2.3]
  FAN1 (113263610): fanconi-associated nuclease 1 [K15363; EC 3.1.21.-, 3.1.4.1]
  RMI2 (113270796): RecQ-mediated genome instability protein 2 [K15365]
  POLN (113245693): DNA polymerase nu [K16618; EC 2.7.7.7]
